3-deoxy-D-manno-octulosonate biosynthesis in Vibrio tapetis subsp. tapetis

Class: Carbohydrate biosynthesis. Proteins placed by automatic annotation (unreviewed entries).

Sub-pathway: 3-deoxy-D-manno-octulosonate from D-ribulose 5-phosphate
Step 2 of 3: 3-deoxy-8-phosphooctulonate synthase (EC 2.5.1.55). Genes: kdsA (VTAP4600_A1407, A0A2N8ZBU6)
  D-arabinose 5-phosphate + phosphoenolpyruvate + H2O = 3-deoxy-alpha-D-manno-2-octulosonate-8-phosphate + phosphate [RHEA:14053]
